# Lipid metabolism > lipid degradation > sphingolipid degradation > ceramidase activities

Organism: Pisum sativum
Source: MapMan bin assignment (PLAZA 5.0)

Lipid metabolism > lipid degradation > sphingolipid degradation > ceramidase activities > neutral ceramidase (NCER) (5):
Psat5g148080 Psat2g079400 Psat2g005320 Psat5g162920 Psat5g112800

Lipid metabolism > lipid degradation > sphingolipid degradation > ceramidase activities > alkaline ceramidase (ACER) (2):
Psat1g176280, Psat4g003240

Lipid metabolism > lipid degradation > sphingolipid degradation > ceramidase activities > alkaline ceramidase (TOD1) (1):
Psat1g189080

Identifier: 5.7.5.2
Parent bin: Lipid metabolism > lipid degradation > sphingolipid degradation
Child terms with annotated genes: Lipid metabolism > lipid degradation > sphingolipid degradation > ceramidase activities > neutral ceramidase (NCER) (5); Lipid metabolism > lipid degradation > sphingolipid degradation > ceramidase activities > alkaline ceramidase (ACER) (2); Lipid metabolism > lipid degradation > sphingolipid degradation > ceramidase activities > alkaline ceramidase (TOD1) (1)
